NAD(+) biosynthesis in Aerococcus urinaehominis

Class: Cofactor biosynthesis. Proteins placed by automatic annotation (unreviewed entries).

Sub-pathway: nicotinate D-ribonucleotide from nicotinate
Step 1 of 1: nicotinate phosphoribosyltransferase (EC 6.3.4.21). Genes: AWM75_05120 (A0A0X8FMK0)
  5-phospho-alpha-D-ribose 1-diphosphate + nicotinate + ATP + H2O = nicotinate beta-D-ribonucleotide + ADP + phosphate + diphosphate [RHEA:36163]

Sub-pathway: nicotinate D-ribonucleotide from quinolinate
Step 1 of 1: nicotinate-nucleotide diphosphorylase (carboxylating) (EC 2.4.2.19). Genes: AWM75_05415 (A0A0X8FLE4)
  nicotinate beta-D-ribonucleotide + CO2 + diphosphate = quinolinate + 5-phospho-alpha-D-ribose 1-diphosphate + 2 H(+) [RHEA:12733]

Sub-pathway: deamido-NAD(+) from nicotinate D-ribonucleotide
Step 1 of 1: nicotinate-nucleotide adenylyltransferase (EC 2.7.7.18). Genes: nadD (AWM75_06485, A0A0X8FLQ8)
  nicotinate beta-D-ribonucleotide + ATP + H(+) = deamido-NAD(+) + diphosphate [RHEA:22860]

Sub-pathway: NAD(+) from deamido-NAD(+) (ammonia route)
Step 1 of 1: NAD(+) synthase (EC 6.3.1.5). Genes: nadE (AWM75_05125, A0A109RGS4)
  deamido-NAD(+) + NH4(+) + ATP = AMP + diphosphate + NAD(+) + H(+) [RHEA:21188]
